TRNA-queuosine biosynthesis in Nakamurella flava

Class: tRNA modification. Proteins placed by automatic annotation (unreviewed entries).

Member: tRNA-guanosine(34) preQ1 transglycosylase (EC 2.4.2.29). Genes: tgt (FDO65_20960, A0A4U6Q991)
  7-aminomethyl-7-carbaguanine + guanosine(34) in tRNA = 7-aminomethyl-7-carbaguanosine(34) in tRNA + guanine [RHEA:24104]
